TCA cycle in Rhodospirillum rubrum ATCC 11170

Genome GCF_000013085.1 (Alphaproteobacteria); 13 of 16 orthologous groups present.

- GltA, Citrate synthase (COG0372; EC 2.3.3.16): RRU_RS08300 (WP_011389475.1, 433 aa), RRU_RS12000 (WP_011390072.1, 386 aa)
  oxaloacetate + acetyl-CoA + H2O = citrate + CoA + H(+)
- AcnA, Aconitase A (COG1048; EC 4.2.1.3): RRU_RS18140 (WP_011391258.1, 891 aa)
  citrate = D-threo-isocitrate
- Icd, Isocitrate dehydrogenase (COG0538; EC 1.1.1.42): RRU_RS01875 (WP_011388109.1, 405 aa)
  D-threo-isocitrate + NADP(+) = 2-oxoglutarate + CO2 + NADPH
- LeuB, Isocitrate dehydrogenase (COG0473; EC 1.1.1.42): RRU_RS06235 (WP_011388946.1, 370 aa)
  D-threo-isocitrate + NADP(+) = 2-oxoglutarate + CO2 + NADPH
- SucA, 2-oxoglutarate dehydrogenase complex, dehydrogenase (E1) component (COG0567; EC 1.2.4.2): RRU_RS06345 (WP_011388968.1, 987 aa)
  N(6)-[(R)-lipoyl]-L-lysyl-[protein] + 2-oxoglutarate + H(+) = N(6)-[(R)-S(8)-succinyldihydrolipoyl]-L-lysyl-[protein] + CO2
- SucD, Succinyl-CoA synthetase, alpha subunit (COG0074; EC 6.2.1.5): RRU_RS06340 (WP_011388967.1, 292 aa)
  succinate + ATP + CoA = succinyl-CoA + ADP + phosphate
- SucC, Succinyl-CoA synthetase, beta subunit (COG0045; EC 6.2.1.5): RRU_RS06335 (WP_011388966.1, 399 aa)
  succinate + ATP + CoA = succinyl-CoA + ADP + phosphate
- SdhA, Succinate dehydrogenase, flavoprotein subunit (COG1053; EC 1.3.5.1): RRU_RS06300 (WP_011388959.1, 594 aa), RRU_RS15420 (WP_014626486.1, 473 aa)
  a quinone + succinate = fumarate + a quinol
- SdhB/FrdB, Succinate dehydrogenase, Fe-S protein subunit (COG0479; EC 1.3.5.1): RRU_RS06305 (WP_011388960.1, 260 aa)
  a quinone + succinate = fumarate + a quinol
- TtdA, Fumarate hydratase class I, N-terminal domain (COG1951; EC 4.2.1.2): RRU_RS11430 (WP_014626330.1, 538 aa)
  (S)-malate = fumarate + H2O
- FumA, Fumarate hydratase class I, C-terminal domain (COG1838; EC 4.2.1.2): RRU_RS11430 (WP_014626330.1, 538 aa)
  (S)-malate = fumarate + H2O
- FumC, Fumarase hydratase, class II (COG0114; EC 4.2.1.2): RRU_RS11030 (WP_011389978.1, 487 aa)
  (S)-malate = fumarate + H2O
- Mdh, Malate dehydrogenase (COG0039; EC 1.1.1.37): RRU_RS06330 (WP_011388965.1, 318 aa)
  (S)-malate + NAD(+) = oxaloacetate + NADH + H(+)
Not found in this genome: AcnB (COG1049), IcdM (COG2838), AllD (COG2055)
